Organism: Microbacterium foliorum. Proteins placed by automatic annotation (unreviewed entries).

Sub-pathway: D-glyceraldehyde 3-phosphate and beta-D-fructose 6-phosphate from D-ribose 5-phosphate and D-xylulose 5-phosphate (non-oxidative stage)
Step 2 of 3: transaldolase (EC 2.2.1.2). Genes: tal_2 (RN50_02224, A0A0F0KGM2)
  D-sedoheptulose 7-phosphate + D-glyceraldehyde 3-phosphate = D-erythrose 4-phosphate + beta-D-fructose 6-phosphate [RHEA:17053]

Sub-pathway: D-ribulose 5-phosphate from D-glucose 6-phosphate (oxidative stage)
Step 1 of 3: glucose-6-phosphate dehydrogenase (NADP(+)) (EC 1.1.1.49); glucose-6-phosphate dehydrogenase [NAD(P)(+)] (EC 1.1.1.363). Genes: zwf_2 (RN50_02226, A0A0F0KHX1)
  D-glucose 6-phosphate + NADP(+) = 6-phospho-D-glucono-1,5-lactone + NADPH + H(+) [RHEA:15841]
Step 2 of 3: 6-phosphogluconolactonase (EC 3.1.1.31). Genes: pgl_2 (RN50_02228, A0A0F0KLA2)
  6-phospho-D-glucono-1,5-lactone + H2O = 6-phospho-D-gluconate + H(+) [RHEA:12556]
Step 3 of 3: phosphogluconate dehydrogenase (NADP(+)-dependent, decarboxylating) (EC 1.1.1.44). Genes: gnd (RN50_01142, A0A0F0KRX3)
  6-phospho-D-gluconate + NADP(+) = D-ribulose 5-phosphate + CO2 + NADPH [RHEA:10116]

Pathway: pentose phosphate pathway (carbohydrate degradation) in Microbacterium foliorum.
